Organism: Bifidobacterium simiarum. Proteins placed by automatic annotation (unreviewed entries).

Sub-pathway: (S)-dihydroorotate from bicarbonate
Step 1 of 3: carbamoyl-phosphate synthase (glutamine-hydrolyzing) (EC 6.3.5.5); glutaminase (EC 3.5.1.2). Genes: carA (CSQ87_00155, A0A2M9HHS5)
  hydrogencarbonate + L-glutamine + 2 ATP + H2O = carbamoyl phosphate + L-glutamate + 2 ADP + phosphate + 2 H(+) [RHEA:18633]
  L-glutamine + H2O = L-glutamate + NH4(+) [RHEA:15889]
Step 1 of 3: carbamoyl-phosphate synthase (glutamine-hydrolyzing) (EC 6.3.5.5); carbamoyl-phosphate synthase (ammonia) (EC 6.3.4.16). Genes: carB (CSQ87_00160, A0A2M9HGU8)
  hydrogencarbonate + L-glutamine + 2 ATP + H2O = carbamoyl phosphate + L-glutamate + 2 ADP + phosphate + 2 H(+) [RHEA:18633]
  hydrogencarbonate + NH4(+) + 2 ATP = carbamoyl phosphate + 2 ADP + phosphate + 2 H(+) [RHEA:18029]
Step 2 of 3: aspartate carbamoyltransferase (EC 2.1.3.2). Genes: pyrB (CSQ87_02005, A0A2M9HHT0)
  carbamoyl phosphate + L-aspartate = N-carbamoyl-L-aspartate + phosphate + H(+) [RHEA:20013]

Sub-pathway: UMP from orotate
Step 1 of 2: orotate phosphoribosyltransferase (EC 2.4.2.10). Genes: pyrE (CSQ87_02035, A0A2M9HHK4)
  orotidine 5'-phosphate + diphosphate = orotate + 5-phospho-alpha-D-ribose 1-diphosphate [RHEA:10380]
Step 2 of 2: orotidine-5'-phosphate decarboxylase (EC 4.1.1.23). Genes: pyrF (CSQ87_00165, A0A2M9HGR1), pyrF (CSQ87_02020, A0A2M9HHL2)
  orotidine 5'-phosphate + H(+) = UMP + CO2 [RHEA:11596]

Not placed at a step:
Member. Genes: pyrD (CSQ87_02030, A0A2M9HHN8)
  (S)-dihydroorotate + A = orotate + AH2 [RHEA:18073]

Pathway: UMP biosynthesis via de novo pathway (pyrimidine metabolism) in Bifidobacterium simiarum.
